NAD biosynthesis in Thiosulfatimonas sediminis aks77

Genome GCF_011398355.1 (Gammaproteobacteria); 6 of 9 orthologous groups present.

- NadB, Aspartate oxidase (COG0029; EC 1.4.3.16): HRR27_RS07670 (WP_173272469.1, 541 aa)
  L-aspartate + O2 = iminosuccinate + H2O2
- NadA, Quinolinate synthase (COG0379; EC 2.5.1.72): HRR27_RS05500 (WP_173271664.1, 360 aa)
  iminosuccinate + dihydroxyacetone phosphate = quinolinate + phosphate + 2 H2O + H(+)
- NadC, Nicotinate-nucleotide pyrophosphorylase (COG0157; EC 2.4.2.19): HRR27_RS05765 (WP_173271778.1, 282 aa), HRR27_RS09710 (WP_173273260.1, 282 aa)
  nicotinate beta-D-ribonucleotide + CO2 + diphosphate = quinolinate + 5-phospho-alpha-D-ribose 1-diphosphate + 2 H(+)
- NadD, Nicotinate mononucleotide adenylyltransferase (COG1057; EC 2.7.7.18): HRR27_RS10595 (WP_173273635.1, 214 aa)
  nicotinate beta-D-ribonucleotide + ATP + H(+) = deamido-NAD(+) + diphosphate
- NadE, NAD+ synthase (COG0171; EC 6.3.1.5): HRR27_RS05740 (WP_173271770.1, 541 aa)
  deamido-NAD(+) + NH4(+) + ATP = AMP + diphosphate + NAD(+) + H(+)
- PncC, Nicotinamide mononucleotide deamidase (COG1546; EC 3.5.1.42): HRR27_RS04110 (WP_173271168.1, 159 aa)
  beta-nicotinamide D-ribonucleotide + H2O = nicotinate beta-D-ribonucleotide + NH4(+)
Not found in this genome: PncB (COG1488), NadR (COG1056), NadR3 (COG3172)
